Ether lipid biosynthesis in Heterorhabditis bacteriophora

Class: Glycerolipid metabolism. Proteins placed by automatic annotation (unreviewed entries).

Member: alkylglycerone-phosphate synthase (EC 2.5.1.26). Genes: A0A1I7XJI2, A0A1I7XK21
  a long chain fatty alcohol + a 1-acylglycerone 3-phosphate = a 1-O-alkylglycerone 3-phosphate + a long-chain fatty acid + H(+) [RHEA:36171]
